A KEGG organism pathway
Organism: Neogale vison (American mink) (Eukaryotes > Animals > Mammals > Carnivora)
Derived from the reference map by orthology, which does not show that the pathway is active here.

[Interactions and regulation (reference wiring, genes placed by orthology)]
  ATP inhibits TRPM4 and ABCC8.
  Calcium cation activates CAMK2D group (CAMK2D, CAMK2A, CAMK2G, CAMK2B).
  GCG activates GLP1R.
  GLP1R activates 122915932 [GNAS]/122915933 [GNAS].
  122915932 [GNAS]/122915933 [GNAS] activates ADCY1 group (ADCY1, ADCY2, ADCY3, ADCY4, ADCY5, ADCY6, ADCY7, ADCY8, ADCY9).
  ADCY1 group activates 3',5'-Cyclic AMP.
  3',5'-Cyclic AMP activates PRKACB/PRKACA and RAPGEF4.
  PRKACB/PRKACA activates CREB1 group (CREB1, ATF2, ATF4, CREB3L2, CREB3L3, CREB3L1, CREB3, CREB3L4, CREB5, ATF6B), CACNA1C group (CACNA1C, CACNA1D, CACNA1F, CACNA1S), PDX1 and ITPR3.
  PRKACB/PRKACA inhibits ABCC8.
  PDX1 induces expression of INS.
  CREB1 group induces expression of INS.
  RAPGEF4 activates the complex of RIMS2 + PCLO and RYR2.
  RAPGEF4 inhibits ABCC8.
  The complex of RIMS2 + PCLO activates RAB3A.
  GIP activates GPR119.
  GPR119 activates 122915932 [GNAS]/122915933 [GNAS].
  ADCYAP1 activates ADCYAP1R1.
  ADCYAP1R1 activates 122915932 [GNAS]/122915933 [GNAS] and GNAQ/GNA11.
  GNAQ/GNA11 activates PLCB3/PLCB1/PLCB4.
  PLCB3/PLCB1/PLCB4 activates D-myo-Inositol 1,4,5-trisphosphate and Diacylglycerol.
  D-myo-Inositol 1,4,5-trisphosphate activates ITPR3.
  Diacylglycerol activates PRKCA/PRKCB/PRKCG.
  CCK activates CCKAR.
  CCKAR activates GNAQ/GNA11.
  Acetylcholine activates CHRM3.
  CHRM3 activates GNAQ/GNA11.
  Fatty acid activates FFAR1.
  FFAR1 activates GNAQ/GNA11.

[Genes]
  122912320: sodium/potassium-transporting ATPase subunit gamma-like isoform X1 [K01538]
  ATP1A1 (122900372): sodium/potassium-transporting ATPase subunit alpha-1 [K01539; EC 7.2.2.13]
  ATP1A3 (122912004): sodium/potassium-transporting ATPase subunit alpha-3 [K01539; EC 7.2.2.13]
  122918068: sodium/potassium-transporting ATPase subunit alpha-4 [K01539; EC 7.2.2.13]
  ATP1A2 (122918344): sodium/potassium-transporting ATPase subunit alpha-2 [K01539; EC 7.2.2.13]
  ATP1B4 (122896991): sodium/potassium-transporting ATPase subunit beta [K01540]
  ATP1B2 (122906717): sodium/potassium-transporting ATPase subunit beta [K01540]
  ATP1B3 (122908556): sodium/potassium-transporting ATPase subunit beta [K01540]
  ATP1B1 (122918463): sodium/potassium-transporting ATPase subunit beta [K01540]
  PRKCA (122906063): protein kinase C alpha type [K02677; EC 2.7.11.13]
  CHRM3 (122900636): muscarinic acetylcholine receptor M3 isoform X1 [K04131]
  CCKAR (122889471): cholecystokinin receptor type A [K04194]
  FFAR1 (122911551): free fatty acid receptor 1 [K04325]
  PRKACB (122900129): cAMP-dependent protein kinase catalytic subunit beta isoform X1 [K04345; EC 2.7.11.11]
  PRKACA (122909651): cAMP-dependent protein kinase catalytic subunit alpha [K04345; EC 2.7.11.11]
  RAPGEF4 (122902598): rap guanine nucleotide exchange factor 4 isoform X1 [K04351]
  ATF4 (122891883): cyclic AMP-dependent transcription factor ATF-4 [K04374]
  ATF2 (122902614): cyclic AMP-dependent transcription factor ATF-2 isoform X1 [K04450]
  CAMK2D (122889234): calcium/calmodulin-dependent protein kinase type II subunit delta isoform X1 [K04515; EC 2.7.11.17]
  CAMK2A (122894107): calcium/calmodulin-dependent protein kinase type II subunit alpha isoform X1 [K04515; EC 2.7.11.17]
  CAMK2G (122900805): calcium/calmodulin-dependent protein kinase type II subunit gamma isoform X1 [K04515; EC 2.7.11.17]
  CAMK2B (122904673): calcium/calmodulin-dependent protein kinase type II subunit beta isoform X1 [K04515; EC 2.7.11.17]
  INS (122914590): insulin [K04526]
  STX1A (122895707): syntaxin-1A [K04560]
  GLP1R (122899409): glucagon-like peptide 1 receptor [K04581]
  ADCYAP1R1 (122904961): pituitary adenylate cyclase-activating polypeptide type I receptor [K04587]
  122915932: guanine nucleotide-binding protein G(s) subunit alpha [K04632]
  122915933: guanine nucleotide-binding protein G(s) subunit alpha [K04632]
  GNAQ (122917675): guanine nucleotide-binding protein G(q) subunit alpha [K04634]
  GNA11 (122909893): guanine nucleotide-binding protein subunit alpha-11 [K04635]
  CACNA1C (122892214): voltage-dependent L-type calcium channel subunit alpha-1C [K04850]
  CACNA1D (122909338): voltage-dependent L-type calcium channel subunit alpha-1D isoform X1 [K04851]
  CACNA1F (122897554): voltage-dependent L-type calcium channel subunit alpha-1F isoform X1 [K04853]
  CACNA1S (122918773): voltage-dependent L-type calcium channel subunit alpha-1S [K04857]
  KCNMA1 (122900823): potassium large conductance calcium-activated channel subfamily M alpha member 1 [K04936]
  KCNMB1 (122892971): potassium large conductance calcium-activated channel subfamily M beta member 1 [K04937]
  KCNMB2 (122908708): potassium large conductance calcium-activated channel subfamily M beta member 2 [K04938]
  KCNMB3 (122910488): potassium large conductance calcium-activated channel subfamily M beta member 3 [K04939]
  KCNMB4 (122891916): potassium large conductance calcium-activated channel subfamily M beta member 4 [K04941]
  KCNN1 (122909596): potassium intermediate/small conductance calcium-activated channel subfamily N member 1 [K04942]
  KCNN2 (122916068): potassium intermediate/small conductance calcium-activated channel subfamily N member 2 [K04943]
  KCNN3 (122918242): potassium intermediate/small conductance calcium-activated channel subfamily N member 3 [K04944]
  KCNN4 (122911981): potassium intermediate/small conductance calcium-activated channel subfamily N member 4 [K04945]
  ITPR3 (122910530): inositol 1,4,5-trisphosphate receptor type 3 isoform X1 [K04960]
  RYR2 (122900634): ryanodine receptor 2 isoform X1 [K04962]
  TRPM4 (122911832): transient receptor potential cation channel subfamily M member 4 [K04979]
  KCNJ11 (122914278): ATP-sensitive inward rectifier potassium channel 11 [K05004]
  ABCC8 (122912758): ATP-binding cassette sub-family C member 8 isoform X1 [K05032]
  CCK (122910561): cholecystokinin [K05226]
  GIP (122907729): gastric inhibitory polypeptide [K05258]
  GCG (122901822): glucagon [K05259]
  ADCYAP1 (122901953): pituitary adenylate cyclase-activating polypeptide [K05262]
  PLCB3 (122913059): 1-phosphatidylinositol 4,5-bisphosphate phosphodiesterase beta-3 [K05858; EC 3.1.4.11]
  PLCB1 (122916255): 1-phosphatidylinositol 4,5-bisphosphate phosphodiesterase beta-1 isoform X1 [K05858; EC 3.1.4.11]
  PLCB4 (122916256): 1-phosphatidylinositol 4,5-bisphosphate phosphodiesterase beta-4 isoform X1 [K05858; EC 3.1.4.11]
  CREB1 (122902244): cyclic AMP-responsive element-binding protein 1 isoform X1 [K05870]
  SLC2A1 (122899844): solute carrier family 2, facilitated glucose transporter member 1 [K07299]
  SLC2A2 (122908694): solute carrier family 2, facilitated glucose transporter member 2 isoform X1 [K07593]
  PDX1 (122907820): pancreas/duodenum homeobox protein 1 [K07594]
  RAB3A (122909591): ras-related protein Rab-3A [K07882]
  ADCY1 (122904661): adenylate cyclase type 1 [K08041; EC 4.6.1.1]
  ADCY2 (122896073): adenylate cyclase type 2 [K08042; EC 4.6.1.1]
  ADCY3 (122915263): adenylate cyclase type 3 [K08043; EC 4.6.1.1]
  ADCY4 (122893638): adenylate cyclase type 4 [K08044; EC 4.6.1.1]
  ADCY5 (122908870): adenylate cyclase type 5 isoform X1 [K08045; EC 4.6.1.1]
  ADCY6 (122892410): adenylate cyclase type 6 [K08046; EC 4.6.1.1]
  ADCY7 (122911463): adenylate cyclase type 7 isoform X1 [K08047; EC 4.6.1.1]
  ADCY8 (122904294): adenylate cyclase type 8 [K08048; EC 4.6.1.1]
  ADCY9 (122895879): adenylate cyclase type 9 [K08049; EC 4.6.1.1]
  GPR119 (122897424): glucose-dependent insulinotropic receptor [K08424]
  CREB5 (122904940): cyclic AMP-responsive element-binding protein 5 isoform X1 [K09047]
  CREB3L2 (122905111): cyclic AMP-responsive element-binding protein 3-like protein 2 isoform X1 [K09048]
  CREB3L3 (122910819): cyclic AMP-responsive element-binding protein 3-like protein 3 isoform X1 [K09048]
  CREB3L1 (122912878): cyclic AMP-responsive element-binding protein 3-like protein 1 [K09048]
  CREB3 (122917481): cyclic AMP-responsive element-binding protein 3 isoform X1 [K09048]
  CREB3L4 (122918221): cyclic AMP-responsive element-binding protein 3-like protein 4 isoform X1 [K09048]
  ATF6B (122911345): cyclic AMP-dependent transcription factor ATF-6 beta [K09049]
  GCK (122905382): hexokinase-4 [K12407; EC 2.7.1.2]
  VAMP2 (122906733): vesicle-associated membrane protein 2 [K13504]
  RIMS2 (122904376): regulating synaptic membrane exocytosis protein 2 isoform X1 [K15297]
  PCLO (122904764): protein piccolo isoform X1 [K16882]
  SNAP25 (122916261): synaptosomal-associated protein 25 isoform X1 [K18211]
  PRKCB (122895627): protein kinase C beta type isoform X1 [K19662; EC 2.7.11.13]
  PRKCG (122911685): protein kinase C gamma type [K19663; EC 2.7.11.13]

The pathway described above: Insulin secretion - Neogale vison (American mink)
KEGG pathway nvs04911
Class: Organismal Systems > Endocrine system
